Organism: Tripterygium wilfordii
Source: MapMan bin assignment (PLAZA 5.0)

Module N (6):
TWI18G1113, TWI36G0688, TWI74G0116, TWI75G0800, TWI75G1178, TWI77G0544

Module Q (4):
TWI34G1483 TWI75G0915 TWI31G1137 TWI32G1281

Non-core modules (54):
TWI09G0335, TWI09G1514, TWI12G0008, TWI12G0106, TWI12G0416, TWI12G0869, TWI14G1007, TWI14G1281, TWI14G1326, TWI15G0858, TWI15G0944, TWI18G1269, TWI18G1296, TWI23G0165, TWI23G0263, TWI23G0618, TWI23G0858, TWI23G0950, TWI31G0143, TWI31G1415, TWI34G0893, TWI34G1227, TWI36G0882, TWI36G1345, TWI38G0021,
TWI38G0338, TWI38G1314, TWI39G0757, TWI53G0286, TWI53G0471, TWI56G0163, TWI56G0613, TWI56G0806, TWI59G0525, TWI59G0768, TWI59G0786, TWI60G0435, TWI60G0557, TWI60G1376, TWI63G0907, TWI63G1647, TWI73G0788, TWI73G1246, TWI74G0194, TWI74G0500, TWI74G1491, TWI75G0748, TWI75G1041, TWI77G0558, TWI77G0905,
TWI79G1074, TWI81G0033, TWI81G0357, TWI81G1036

Assembly (1):
TWI14G1330

MapMan bin: Cellular respiration > oxidative phosphorylation > NADH dehydrogenase complex
Identifier: 2.4.1
Parent bin: Cellular respiration > oxidative phosphorylation
Child terms with annotated genes: Cellular respiration > oxidative phosphorylation > NADH dehydrogenase complex > module N (electron input) (6); Cellular respiration > oxidative phosphorylation > NADH dehydrogenase complex > module Q (electron output) (4); Cellular respiration > oxidative phosphorylation > NADH dehydrogenase complex > non-core modules (54); Cellular respiration > oxidative phosphorylation > NADH dehydrogenase complex > assembly (1)
